# Riboflavin metabolism - Candidatus Blochmanniella camponoti
KEGG pathway bhb00740
Organism: Candidatus Blochmanniella camponoti (Prokaryotes > Bacteria > Enterobacteria > Blochmanniella)
Derived from the reference map by orthology, which does not show that the pathway is active here.
Class: Metabolism > Metabolism of cofactors and vitamins

Riboflavin biosynthesis, plants and bacteria, GTP => riboflavin/FMN/FAD (module M00125, complete in this genome):
(1) GTP => 2,5-Diamino-6-(5-phospho-D-ribosylamino)pyrimidin-4(3H)-one. GTP + 4 H2O <=> Formate + 2,5-Diamino-6-(5-phospho-D-ribosylamino)pyrimidin-4(3H)-one + 2 Orthophosphate (R00425, EC 3.5.4.25). Catalysed by GTP cyclohydrolase II: ribA (M9394_00460).
(2) 2,5-Diamino-6-(5-phospho-D-ribosylamino)pyrimidin-4(3H)-one => 5-Amino-6-(5'-phosphoribosylamino)uracil. 2,5-Diamino-6-(5-phospho-D-ribosylamino)pyrimidin-4(3H)-one + H2O <=> 5-Amino-6-(5'-phosphoribosylamino)uracil + Ammonia (R03459, EC 3.5.4.26). Catalysed by diaminohydroxyphosphoribosylaminopyrimidine deaminase / 5-amino-6-(5-phosphoribosylamino)uracil reductase: ribD (M9394_02780).
(3) 5-Amino-6-(5'-phosphoribosylamino)uracil => 5-Amino-6-(5'-phospho-D-ribitylamino)uracil. 5-Amino-6-(5'-phospho-D-ribitylamino)uracil + NADP+ <=> 5-Amino-6-(5'-phosphoribosylamino)uracil + NADPH + H+ (R03458, EC 1.1.1.193). Catalysed by diaminohydroxyphosphoribosylaminopyrimidine deaminase / 5-amino-6-(5-phosphoribosylamino)uracil reductase: ribD.
(4) 5-Amino-6-(5'-phospho-D-ribitylamino)uracil => 5-Amino-6-(1-D-ribitylamino)uracil. 5-Amino-6-(5'-phospho-D-ribitylamino)uracil + H2O <=> 5-Amino-6-(1-D-ribitylamino)uracil + Orthophosphate (R07280, EC 3.1.3.104). Catalysed by FMN hydrolase / 5-amino-6-(5-phospho-D-ribitylamino)uracil phosphatase: yigB (M9394_01290).
(5) New starting compound: D-Ribulose 5-phosphate => L-3,4-Dihydroxybutan-2-one 4-phosphate. D-Ribulose 5-phosphate <=> L-3,4-Dihydroxybutan-2-one 4-phosphate + Formate (R07281, EC 4.1.99.12). Catalysed by 3,4-dihydroxy 2-butanone 4-phosphate synthase: ribB (M9394_01915).
(6) 5-Amino-6-(1-D-ribitylamino)uracil + L-3,4-Dihydroxybutan-2-one 4-phosphate => 6,7-Dimethyl-8-(D-ribityl)lumazine. 5-Amino-6-(1-D-ribitylamino)uracil + L-3,4-Dihydroxybutan-2-one 4-phosphate <=> 6,7-Dimethyl-8-(D-ribityl)lumazine + 2 H2O + Orthophosphate (R04457, EC 2.5.1.78). Catalysed by 6,7-dimethyl-8-ribityllumazine synthase: ribE (M9394_02785).
(7) 6,7-Dimethyl-8-(D-ribityl)lumazine => Riboflavin. 2 6,7-Dimethyl-8-(D-ribityl)lumazine <=> Riboflavin + 5-Amino-6-(1-D-ribitylamino)uracil (R00066, EC 2.5.1.9). Catalysed by riboflavin synthase: M9394_00155.
(8) Riboflavin => FMN. ATP + Riboflavin <=> ADP + FMN (R00549, EC 2.7.1.26). Catalysed by riboflavin kinase / FMN adenylyltransferase: ribF (M9394_02190).
(9) FMN => FAD. ATP + FMN <=> Diphosphate + FAD (R00161, EC 2.7.7.2). Catalysed by riboflavin kinase / FMN adenylyltransferase: ribF.

Further reactions:
- FMN => Riboflavin. FMN + H2O <=> Riboflavin + Orthophosphate (R00548, EC 3.1.3.102). Catalysed by FMN hydrolase / 5-amino-6-(5-phospho-D-ribitylamino)uracil phosphatase: yigB.
- Dimethylallyl phosphate + Reduced FMN => Prenylated FMNH2. Dimethylallyl phosphate + Reduced FMN <=> Prenylated FMNH2 + Orthophosphate (R11225, EC 2.5.1.129). Catalysed by flavin prenyltransferase: M9394_00200.

Compounds on the reference map, across all species:
FAD; GTP; FMN; D-Ribulose 5-phosphate; Dimethylallyl diphosphate; Riboflavin; Ribitol; Reduced riboflavin; 5-Amino-6-(5'-phosphoribosylamino)uracil; 2,5-Diamino-6-(5-phospho-D-ribosylamino)pyrimidin-4(3H)-one; FADH2; Prenol; Lumichrome; Reduced FMN; Dimethylbenzimidazole; 6,7-Dimethyl-8-(D-ribityl)lumazine; 5-Amino-6-(5'-phospho-D-ribitylamino)uracil; 5-Amino-6-(1-D-ribitylamino)uracil; 7-Hydroxy-6-methyl-8-ribityllumazine; L-3,4-Dihydroxybutan-2-one 4-phosphate; 2-Amino-5-formylamino-6-(5-phospho-D-ribosylamino)pyrimidin-4(3H)-one; 2,5-Diamino-6-(5-phospho-D-ribitylamino)pyrimidin-4(3H)-one; Dimethylallyl phosphate; Prenylated FMNH2

Modules complete in this genome:
- Riboflavin biosynthesis, plants and bacteria, GTP => riboflavin/FMN/FAD (M00125)

Related pathways:
- Pentose phosphate pathway; Purine metabolism; Porphyrin metabolism; Terpenoid backbone biosynthesis
